One subsystem of AGORA2 Desulfovibrio sp 3 1 syn3, a genome-scale metabolic model of Desulfovibrio sp 3 1 syn3, version 2.01: 11 reactions and 16 genes.

- Citrate <=> Isocitrate in the cytosol. Aconitase (EC 4.2.1.3), encoded by 457398.5.1174_2.peg.
- Isocitrate + Nicotinamide adenine dinucleotide phosphate => 2-Oxoglutarate + Carbon dioxide + Nicotinamide adenine dinucleotide phosphate - reduced in the cytosol. Isocitrate Dehydrogenase (NADP) (EC 1.1.1.42), encoded by 457398.5.780_7.peg.
- Carbon dioxide + Reduced ferredoxin + Succinyl-CoA <=> 2-Oxoglutarate + Coenzyme A + Oxidized ferredoxin + proton in the cytosol. 2-oxoglutarate synthase (rev) (EC 1.2.7.3), encoded by 457398.5.367_17.peg or 457398.5.368_15.peg or 457398.5.369_14.peg or 457398.5.370_16.peg.
- Citrate => Acetate + Oxaloacetate in the cytosol. Citrate Lyase (EC 4.1.3.6), encoded by 457398.5.peg.2872 or 457398.5.peg.2878.
- ATP + Oxaloacetate <=> ADP + Carbon dioxide + Phosphoenolpyruvate in the cytosol. phosphoenolpyruvate carboxykinase (EC 4.1.1.49), no gene assigned.
- ATP + Bicarbonate + Pyruvate => ADP + proton + Oxaloacetate + hydrogenphosphate in the cytosol. pyruvate carboxylase (EC 6.4.1.1), encoded by 457398.5.peg.1895.
- Fumarate + Menaquinol 8 => Menaquinone 8 + Succinate in the cytosol. fumarate reductase (EC 1.3.99.1), encoded by 457398.5.324_22.peg or 457398.5.325_25.peg.
- Menaquinone 8 + Succinate => Fumarate + Menaquinol 8 in the cytosol. succinate dehydrogenase (irreversible) (menaquinone8), encoded by 457398.5.peg.323 and 457398.5.peg.324 and 457398.5.peg.325.
- 2-Demethylmenaquinol 8 + Fumarate => 2-Demethylmenaquinone 8 + Succinate in the cytosol. fumarate reductase (EC 1.3.99.1), encoded by 457398.5.324_22.peg or 457398.5.325_25.peg.
- ATP + Coenzyme A + Succinate <=> ADP + hydrogenphosphate + Succinyl-CoA in the cytosol. succinyl-CoA synthetase (ADP-forming) (EC 6.2.1.5), encoded by 457398.5.1728_20.peg or 457398.5.1729_21.peg.
- Fumarate + Ubiquinol-8 => Ubiquinone-8 + Succinate in the cytosol. fumarate reductase (EC 1.3.99.1), no gene assigned.

Genes: 457398.5.1174_2.peg, 457398.5.peg.2872, 457398.5.peg.2878, 457398.5.324_22.peg, 457398.5.325_25.peg, 457398.5.780_7.peg, 457398.5.367_17.peg, 457398.5.368_15.peg, 457398.5.369_14.peg, 457398.5.370_16.peg, 457398.5.peg.1895, 457398.5.peg.323, 457398.5.peg.324, 457398.5.peg.325, 457398.5.1728_20.peg, 457398.5.1729_21.peg

Subsystem: Citric acid cycle